Purine nucleoside salvage in Veillonella seminalis ACS-216-V-Col6b

Class: Purine metabolism. Proteins placed by automatic annotation (unreviewed entries).

Member: purine-nucleoside phosphorylase (EC 2.4.2.1). Genes: HMPREF9282_01836 (K9CZX0)
  a purine D-ribonucleoside + phosphate = a purine nucleobase + alpha-D-ribose 1-phosphate [RHEA:19805]
